XMP biosynthesis via de novo pathway in Pseudohalioglobus sediminis

Class: Purine metabolism. Proteins placed by automatic annotation (unreviewed entries).

Sub-pathway: XMP from IMP
Step 1 of 1: IMP dehydrogenase (EC 1.1.1.205). Genes: guaB (F0M18_02945, A0A5B0X6Y4)
  IMP + NAD(+) + H2O = XMP + NADH + H(+) [RHEA:11708]
